Carbohydrate-active enzymes of one genome, by CAZy family (JGI protein ids).
Glycoside Hydrolases (GH) in 253 proteins; GlycosylTransferases (GT) in 114 proteins; Polysaccharide Lyases (PL) in 23 proteins; Carbohydrate Esterases (CE) in 44 proteins; Auxiliary Activitys (AA) in 107 proteins; Carbohydrate-Binding Modules (CBM) in 51 proteins

GH1 (3): 107038; 107927; 106053
GH2 (6): 110481; 105377; 107681; 113848; 113411; 105641
GH3 (17): 105382; 108263; 107211; 111594; 112463; 107159; 107943; 106395; 115812; 114412; 108141; 113644; 106737; 114931; 113695; 112998; 111182
GH5 (16): 110400; 106948; 109082; 116124; 110061; 113176; 107577; 108659; 105836; 113816; 110465; 107691; 109009; 105320; 110589; 116127
GH6 (3): 109272; 107706; 115126
GH7 (3): 108040; 105859; 115889
GH10 (4): 107191; 115610; 105699; 115663
GH11 (4): 110653; 113037; 113895; 110668
GH12 (4): 111437; 109553; 109823; 109738
GH13 (5): 114140; 108523; 108607; 112538; 112199
GH13+CBM20 (1): 112933
GH13+GH133 (1): 111599
GH15 (2): 113979; 113861
GH16 (16): 109537; 112422; 113471; 112123; 114675; 107868; 107602; 112032; 115854; 105111; 106177; 116470; 107505; 116058; 109849; 110942
GH17 (9): 111994; 113023; 110822; 115548; 106579; 109963; 112868; 111050; 109090
GH18 (9): 109211; 107931; 106453; 107754; 105592; 111387; 105409; 108022; 113302
GH20 (3): 115700; 113338; 112015
GH27 (3): 108773; 110199; 115466
GH27+CBMnc (1): 105378
GH28 (8): 114802; 111176; 105745; 114295; 107751; 111468; 111386; 107627
GH30 (2): 110521; 106212
GH31 (8): 106982; 105523; 110580; 112173; 105788; 113612; 116446; 108393
GH32 (3): 106211; 105421; 105467
GH35 (5): 105043; 115578; 109038; 107752; 115713
GH36 (2): 115209; 109127
GH37 (2): 112436; 114798
GH38 (1): 114106
GH43 (9): 110247; 115013; 115325; 106843; 115234; 112627; 107904; 107922; 108812
GH43+CBM35 (2): 108972; 116071
GH43+CBM91 (5): 105677; 105740; 108876; 108900; 106450
GH43+CBMnc (1): 105783
GH43+GH43 (1): 114035
GH45 (2): 114935; 105500
GH47 (9): 106841; 111489; 112869; 106908; 106160; 107109; 114373; 111128; 108161
GH51 (2): 107292; 108778
GH53 (1): 106899
GH54+CBM42 (1): 109662
GH55 (4): 109840; 113673; 111639; 111789
GH62 (2): 109838; 107968
GH63 (2): 115465; 115550
GH64 (1): 112748
GH65 (1): 105278
GH67 (1): 110138
GH71 (1): 111973
GH72 (4): 110458; 110485; 112795; 114767
GH72+CBM43 (2): 105453; 106508
GH76 (8): 114902; 107599; 109970; 105975; 108890; 113516; 108401; 112233
GH78 (4): 113805; 115882; 110249; 114306
GH79 (2): 106873; 113564
GH81 (2): 115008; 108216
GH85 (1): 110290
GH88 (1): 113815
GH92 (2): 107903; 111415
GH93 (2): 109982; 112115
GH94 (1): 114084
GH95 (1): 105621
GH105 (3): 112881; 106680; 106181
GH114 (2): 114857; 116082
GH115 (2): 110626; 108779
GH125 (3): 110165; 105948; 113113
GH128 (5): 111105; 111274; 112362; 115006; 107465
GH131 (2): 106783; 105366
GH132 (1): 109301
GH135 (2): 110154; 110887
GH152 (1): 105642
GH154 (3): 105300; 106193; 115644
GHnc (7): 111194; 114937; 106535; 106457; 108362; 115500; 111422
GT1 (11): 110948; 107946; 112629; 106498; 105700; 105179; 109717; 110590; 115438; 112713; 106732
GT2 (20): 116467; 109413; 111922; 115240; 112849; 105295; 115487; 114132; 116463; 113625; 116462; 115943; 110442; 110098; 113470; 109002; 116581; 110796; 105849; 115066
GT3 (1): 106067
GT4 (5): 106701; 108031; 105670; 116080; 107702
GT8 (8): 113337; 113528; 113683; 110241; 109695; 109742; 115833; 107827
GT15 (3): 114033; 109292; 115923
GT20 (3): 108662; 112687; 107139
GT21 (1): 106062
GT22 (4): 115837; 111340; 111412; 106106
GT24 (1): 115083
GT31 (1): 109280
GT32 (6): 107954; 106771; 106594; 111447; 113681; 110907
GT33 (1): 107262
GT34 (3): 105356; 108833; 115594
GT35 (1): 115620
GT39 (3): 113766; 108310; 111072
GT41 (1): 115314
GT48 (1): 105454
GT50 (1): 106939
GT55 (1): 108271
GT57 (2): 113070; 109355
GT58 (1): 111505
GT59 (1): 105001
GT62 (3): 109297; 111421; 110456
GT66 (1): 110897
GT69 (2): 105195; 105170
GT71 (1): 106072
GT76 (1): 108681
GT90 (4): 105072; 114491; 113418; 105722
GTnc (22): 106955; 109309; 110943; 106567; 106755; 106069; 107013; 109053; 110602; 107527; 105826; 113870; 111990; 111449; 106390; 107604; 111921; 115755; 105501; 114832; 107196; 108004
PL1 (8): 113193; 114542; 110378; 114817; 106497; 113095; 108551; 113831
PL1+CBM1 (1): 115602
PL3 (7): 113661; 108270; 116070; 112814; 112852; 114024; 109974
PL4 (4): 116201; 108008; 108313; 112760
PL9 (1): 107624
PL26 (1): 109705
PL42 (1): 106210
CE1 (2): 105230; 110814
CE2 (1): 110008
CE4 (5): 110268; 108545; 112070; 113204; 108546
CE4+CBM18+CBM18 (1): 116580
CE5 (11): 107999; 105372; 113641; 115318; 115151; 114818; 115030; 108971; 108332; 111731; 107651
CE8 (3): 114815; 115145; 110419
CE8+CE8+CE8+CE8 (1): 105121
CE9 (2): 107212; 105932
CE12 (4): 110729; 115177; 111293; 112746
CE15 (2): 108089; 110748
CE16 (3): 108699; 107227; 113804
CEnc (4): 106079; 106427; 106915; 112432
AA1 (10): 108246; 105416; 113081; 110114; 106011; 108245; 105327; 107972; 110423; 115636
AA2 (5): 111764; 105329; 107772; 106725; 111654
AA3 (35): 109869; 105151; 110096; 115648; 108747; 112568; 107572; 115025; 106409; 105991; 116094; 114309; 111097; 114534; 116430; 109915; 114316; 112466; 109109; 110444; 112207; 113077; 105152; 105663; 109065; 112907; 107875; 105990; 110229; 108106; 106369; 110120; 115024; 107571; 106215
AA4 (1): 107679
AA5 (3): 113700; 109997; 113271
AA6 (1): 113764
AA7 (2): 111049; 114913
AA8 (1): 107375
AA8+AA12 (2): 110791; 110369
AA8+AA3+CBM1 (2): 114688; 105385
AA9 (23): 114689; 105946; 106027; 105231; 107737; 108252; 109984; 112081; 113221; 108038; 116529; 115541; 107509; 112080; 110741; 105012; 113884; 109335; 106921; 105912; 105574; 105242; 112683
AA9+CBM1 (6): 112291; 105328; 106965; 110676; 108760; 109552
AA11 (5): 113705; 109064; 113390; 112133; 105691
AA12 (1): 106280
AA13+CBM20 (1): 111558
AA16 (2): 108268; 105656
CBM1+GH5 (1): 112822
CBM18 (2): 105424; 114332
CBM18+CBM18 (1): 107582
CBM18+CBM18+AA7 (1): 112989
CBM18+CBM18+CBM18 (1): 112108
CBM18+CBM18+CBM18+AA5 (1): 106927
CBM18+CE4+CBM18+CBM18 (1): 115189
CBM18+CE4+CBM18+CBM18+CBM18 (3): 110287; 110471; 107864
CBM18+GH16 (1): 110417
CBM18+GH18 (1): 113798
CBM21 (1): 113035
CBM32+AA5 (1): 116584
CBM35+GH26 (1): 111192
CBM48+GH13 (1): 111631
CBM50 (5): 110604; 115455; 113797; 113208; 113800
CBM50+CBM50 (2): 105591; 106558
CBM63 (1): 116047
CBM87+CE18 (1): 116081
CBMnc (1): 105867

The entry described above is Alternaria crassa BMP0172 (Altcr1).